Protein biosynthesis > organelle machinery > translation initiation > initiation factor (IF-3)
Solanum tuberosum, MapMan bin assignment (PLAZA 5.0)

Identifier: 17.7.3.4
Parent bin: Protein biosynthesis > organelle machinery > translation initiation

Genes assigned to this bin (2):
- LOC102579062 (translation initiation factor IF-3)
- PGSC0003DMG400006166
